A KEGG organism pathway
Organism: Trinickia caryophylli (Prokaryotes > Bacteria > Betaproteobacteria > Trinickia)
The steps and any description are KEGG's general ones. This genome's genes are matched to them by orthology.

[Reaction sequence 1]
1) L-Aspartate => Iminoaspartate. L-Aspartate + Oxygen <=> Iminoaspartate + Hydrogen peroxide (R00481, EC 1.4.3.16). Catalysed by L-aspartate oxidase: nadB (U0034_14010).
2) Iminoaspartate => Quinolinate. Quinolinate + 2 H2O + Orthophosphate <=> Iminoaspartate + Glycerone phosphate (R04292, EC 2.5.1.72). Catalysed by quinolinate synthase: nadA (U0034_14000).
3) Quinolinate => Nicotinate D-ribonucleotide. Nicotinate D-ribonucleotide + Diphosphate + CO2 <=> Quinolinate + 5-Phospho-alpha-D-ribose 1-diphosphate (R03348, EC 2.4.2.19). Catalysed by nicotinate-nucleotide pyrophosphorylase (carboxylating): nadC (U0034_14005).
4) Nicotinate D-ribonucleotide <=> Deamino-NAD+. ATP + Nicotinate D-ribonucleotide <=> Diphosphate + Deamino-NAD+ (R03005, EC 2.7.7.18). Catalysed by nicotinate-nucleotide adenylyltransferase: U0034_15235.
5) Deamino-NAD+ => NAD+. ATP + Deamino-NAD+ + L-Glutamine + H2O <=> AMP + Diphosphate + NAD+ + L-Glutamate (R00257, EC 6.3.5.1). Catalysed by NAD+ synthase (glutamine-hydrolysing): U0034_21565.

[Further reactions]
* Nicotinate => 6-Hydroxynicotinate. Nicotinate + H2O + 2 Ferricytochrome <=> 6-Hydroxynicotinate + 2 Ferrocytochrome + 2 H+ (R09473, EC 1.17.2.1). Catalysed by nicotinate dehydrogenase subunit A: U0034_25045; nicotinate dehydrogenase subunit B: U0034_25050.
* Succinate semialdehyde => Succinate. Succinate semialdehyde + NAD+ + H2O <=> Succinate + NADH + H+ (R00713, EC 1.2.1.16). Catalysed by succinate-semialdehyde dehydrogenase / glutarate-semialdehyde dehydrogenase: U0034_26555, U0034_28665, U0034_01515, U0034_21410, U0034_23055.
* Succinate semialdehyde => Succinate. Succinate semialdehyde + NADP+ + H2O <=> Succinate + NADPH + H+ (R00714, EC 1.2.1.16, 1.2.1.79). Catalysed by succinate-semialdehyde dehydrogenase / glutarate-semialdehyde dehydrogenase: U0034_26555, U0034_28665, U0034_01515, U0034_21410, U0034_23055.
* Nicotinate D-ribonucleotide <=> Nicotinate. Nicotinate D-ribonucleotide + Diphosphate + ADP + Orthophosphate <=> Nicotinate + 5-Phospho-alpha-D-ribose 1-diphosphate + ATP + H2O + H+ (R01724, EC 6.3.4.21). Catalysed by nicotinate phosphoribosyltransferase: pncB (U0034_15800), U0034_21580.
* Nicotinate D-ribonucleotide => Nicotinate D-ribonucleoside. Nicotinate D-ribonucleotide + H2O <=> Nicotinate D-ribonucleoside + Orthophosphate (R03346, EC 3.1.3.5). Catalysed by 5'/3'-nucleotidase: surE (U0034_19300).
* Nicotinamide => Nicotinate. Nicotinamide + H2O <=> Nicotinate + Ammonia (R01268, EC 3.5.1.19). Catalysed by nicotinamidase/pyrazinamidase: pncA (U0034_00615).
* Nicotinamide D-ribonucleotide <=> NAD+. ATP + Nicotinamide D-ribonucleotide <=> Diphosphate + NAD+ (R00137, EC 2.7.7.18). Catalysed by nicotinate-nucleotide adenylyltransferase: U0034_15235.
* NAD+ => NADP+. ATP + NAD+ <=> ADP + NADP+ (R00104, EC 2.7.1.23). Catalysed by NAD+ kinase: U0034_06030.
* NAD+ <=> NADP+. NADPH + NAD+ + H+ <=> NADP+ + NADH + H+ (R13176, EC 7.1.1.1). Catalysed by proton-translocating NAD(P)+ transhydrogenase subunit alpha: U0034_24895, U0034_24900, U0034_01975, U0034_06310, U0034_06315, U0034_08125, U0034_08130; proton-translocating NAD(P)+ transhydrogenase subunit beta: U0034_24905, U0034_01970, U0034_06305, U0034_08135.
* Nicotinamide D-ribonucleotide <=> Nicotinamide. Nicotinamide D-ribonucleotide + Diphosphate <=> Nicotinamide + 5-Phospho-alpha-D-ribose 1-diphosphate (R01271, EC 2.4.2.12). Catalysed by nicotinamide phosphoribosyltransferase: U0034_27000.
* Nicotinamide D-ribonucleotide => Nicotinate D-ribonucleotide. Nicotinamide D-ribonucleotide + H2O <=> Nicotinate D-ribonucleotide + Ammonia (R02322, EC 3.5.1.42). Catalysed by nicotinamide-nucleotide amidase: U0034_06620.
* Nicotinamide D-ribonucleotide => Nicotinamide-beta-riboside. Nicotinamide D-ribonucleotide + H2O <=> Nicotinamide-beta-riboside + Orthophosphate (R02323, EC 3.1.3.5). Catalysed by 5'/3'-nucleotidase: surE.

The pathway described above: Nicotinate and nicotinamide metabolism - Trinickia caryophylli
KEGG pathway tcar00760
Class: Metabolism > Metabolism of cofactors and vitamins

[Modules complete in this genome]
* NAD biosynthesis, aspartate => quinolinate => NAD (M00115)
